MapMan bin: RNA processing > pre-RNA splicing > U12-type-intron-specific minor spliceosome
Species: Cucumis sativus
Database: MapMan bin assignment (MapMan store resource 536)
Identifier: 16.1.2
Parent bin: RNA processing > pre-RNA splicing
Child terms with annotated genes: RNA processing > pre-RNA splicing > U12-type-intron-specific minor spliceosome > U11 small nuclear ribonucleoprotein particle (snRNP) (4); RNA processing > pre-RNA splicing > U12-type-intron-specific minor spliceosome > U11/U12 small nuclear ribonucleoprotein particle (snRNP) (21); RNA processing > pre-RNA splicing > U12-type-intron-specific minor spliceosome > splicing factor (RGH3) (1); RNA processing > pre-RNA splicing > U12-type-intron-specific minor spliceosome > splicing factor (RBM48) (1)

RNA processing > pre-RNA splicing > U12-type-intron-specific minor spliceosome > U11 small nuclear ribonucleoprotein particle (snRNP) (4):
- csav3_3g008530
- csav3_1g044530
- csav3_3g015860
- csav3_1g044890

RNA processing > pre-RNA splicing > U12-type-intron-specific minor spliceosome > U11/U12 small nuclear ribonucleoprotein particle (snRNP) (21):
csav3_ung009110, csav3_4g036990, csav3_ung042220, csav3_ung202600, csav3_6g010080, csav3_4g037990, csav3_ung134030, csav3_2g020860, csav3_ung082620, csav3_ung219500, csav3_2g021160, csav3_ung096720, csav3_ung185410, csav3_ung038200, csav3_ung081620, csav3_ung073590, csav3_1g037970, csav3_ung136030, csav3_ung175360, csav3_ung044270, csav3_ung077600

RNA processing > pre-RNA splicing > U12-type-intron-specific minor spliceosome > splicing factor (RGH3) (1):
- csav3_3g006640

RNA processing > pre-RNA splicing > U12-type-intron-specific minor spliceosome > splicing factor (RBM48) (1):
- csav3_2g024710
